Glycosylphosphatidylinositol-anchor biosynthesis in Mesocestoides corti

Class: Glycolipid biosynthesis. Proteins placed by automatic annotation (unreviewed entries).

Member. Genes: MCOS_LOCUS7343 (A0A0R3UIR4)
  ATP + H2O = ADP + phosphate + H(+) [RHEA:13065]
Other members. Genes: MCOS_LOCUS61 (A0A0R3U151), MCOS_LOCUS1099 (A0A0R3U3F9), MCOS_LOCUS1349 (A0A0R3U404), MCOS_LOCUS2651 (A0A0R3U756), MCOS_LOCUS6092 (A0A0R3UFZ6), MCOS_LOCUS6594 (A0A0R3UH31), MCOS_LOCUS6768 (A0A0R3UHF9), MCOS_LOCUS7015 (A0A0R3UI05), MCOS_LOCUS7950 (A0A0R3UK63), MCOS_LOCUS7958 (A0A0R3UK70), MCOS_LOCUS2127 (A0A158QT55), MCOS_LOCUS9275 (A0A3P6H6Q3), MCOS_LOCUS8461 (A0A3P6HUJ1)
